Glutamine biosynthesis in Fluoribacter dumoffii Tex-KL

Genome GCF_000236145.1 (Gammaproteobacteria); 4 of 6 orthologous groups present.

- GdhA, Glutamate dehydrogenase (COG0334; EC 1.4.1.2;EC 1.4.1.4): KQQ_RS03085 (WP_010652749.1, 357 aa), KQQ_RS03525 (WP_010652832.1, 430 aa)
- GlnA, Glutamine synthetase (COG0174; EC 6.3.1.2): KQQ_RS06250 (WP_010653354.1, 457 aa), KQQ_RS09080 (WP_010653900.1, 469 aa)
- GltB2, Glutamate synthase domain 2 (COG0069; EC 1.4.1.13): KQQ_RS07185 (WP_010653538.1, 501 aa), KQQ_RS16240 (WP_010655238.1, 523 aa)
- GltD, NADPH-dependent glutamate synthase small chain (COG0493; EC 1.4.1.13): KQQ_RS02770 (WP_010652689.1, 674 aa)
Not found in this genome: GltB1 (COG0067), GltB3 (COG0070)
